GDP-L-fucose biosynthesis via de novo pathway in Algoriphagus halophilus

Class: Nucleotide-sugar biosynthesis. Proteins placed by automatic annotation (unreviewed entries).

Sub-pathway: GDP-L-fucose from GDP-alpha-D-mannose
Step 2 of 2: GDP-L-fucose synthase (EC 1.1.1.271). Genes: fcl (SAMN05444394_1956, A0A1N6EBW8)
  GDP-beta-L-fucose + NADP(+) = GDP-4-dehydro-alpha-D-rhamnose + NADPH + H(+) [RHEA:18885]
